One subsystem of ecHepG2 (ecModels, ecHepG2), a genome-scale metabolic model of Homo sapiens: 21 reactions and 11 genes.

1. (arm)
   H+ + L-arabinose + NADPH -> pmet_HMR_8341  (cytosol)
   Genes: AKR7A2 or AKR1B1 or AKR1A1

2. (No1)
   pmet_HMR_8341 [cytosol] + 1.5518e-06 prot_O43488 [extracellular] -> L-arabitol [cytosol] + NADP+ [cytosol]
   Genes: AKR7A2

3. (No2)
   1.9425e-06 prot_P15121 [extracellular] + pmet_HMR_8341 [cytosol] -> L-arabitol [cytosol] + NADP+ [cytosol]
   Genes: AKR1B1

4. (No3)
   4.2735e-05 prot_P14550 [extracellular] + pmet_HMR_8341 [cytosol] -> L-arabitol [cytosol] + NADP+ [cytosol]
   Genes: AKR1A1

5. (No1)
   ATP [cytosol] + D-ribulose [cytosol] + 2.8345e-05 prot_Q9H477 [extracellular] -> ADP [cytosol] + ribulose-5-phosphate [cytosol]
   Genes: RBKS

6. (No1)
   H2O [cytosol] + UDP-glucuronate [cytosol] + 5.0875e-08 prot_Q9Y673 [extracellular] -> D-glucuronate 1-phosphate [cytosol] + UMP [cytosol]
   Genes: ALG5

7. (No1)
   H2O [cytosol] + UDP-glucuronate [cytosol] + 0.00016437 prot_Q8NBZ7 [extracellular] -> glucuronate [cytosol] + UDP [cytosol]
   Genes: UXS1

8. (No1)
   glucuronate [cytosol] + H+ [cytosol] + NADPH [cytosol] + 4.2735e-05 prot_P14550 [extracellular] -> L-gulonate [cytosol] + NADP+ [cytosol]
   Genes: AKR1A1

9. (reversible) (No1)
   L-gulonate [cytosol] + NADP+ [cytosol] + 2.0839e-07 prot_P14550 [extracellular] -> glucuronate [cytosol] + H+ [cytosol] + NADPH [cytosol]
   Genes: AKR1A1

10. (No1)
   H+ [cytosol] + L-xylulose [cytosol] + NADPH [cytosol] + 0.00018519 prot_Q7Z4W1 [extracellular] -> NADP+ [cytosol] + xylitol [cytosol]
   Genes: DCXR

11. (arm)
   NAD+ + xylitol -> pmet_HMR_4591  (cytosol)
   Genes: PECR or MECR

12. (No1)
   pmet_HMR_4591 [cytosol] + 8.7627e-05 prot_Q9BY49 [extracellular] -> H+ [cytosol] + L-xylulose [cytosol] + NADH [cytosol]
   Genes: PECR

13. (No2)
   pmet_HMR_4591 [cytosol] + 7.8006e-07 prot_Q9BV79 [extracellular] -> H+ [cytosol] + L-xylulose [cytosol] + NADH [cytosol]
   Genes: MECR

14. (reversible) (arm)
   NADP+ + xylitol -> pmet_HMR_4592_REV  (cytosol)
   Genes: AKR1B1 or AKR1B10

15. (reversible) (No1)
   1.9425e-06 prot_P15121 [extracellular] + pmet_HMR_4592_REV [cytosol] -> D-xylose [cytosol] + H+ [cytosol] + NADPH [cytosol]
   Genes: AKR1B1

16. (arm)
   D-xylose + H+ + NADPH -> pmet_HMR_4592  (cytosol)
   Genes: AKR1B1 or AKR1B10

17. (No1)
   0.0001634 prot_P15121 [extracellular] + pmet_HMR_4592 [cytosol] -> NADP+ [cytosol] + xylitol [cytosol]
   Genes: AKR1B1

18. (No2)
   1.5518e-06 prot_O60218 [extracellular] + pmet_HMR_4592 [cytosol] -> NADP+ [cytosol] + xylitol [cytosol]
   Genes: AKR1B10

19. (reversible) (No2)
   1.1067e-06 prot_O60218 [extracellular] + pmet_HMR_4592_REV [cytosol] -> D-xylose [cytosol] + H+ [cytosol] + NADPH [cytosol]
   Genes: AKR1B10

20. (No1)
   ADP [cytosol] + D-xylulose-5-phosphate [cytosol] + 7.9365e-06 prot_O75191 [extracellular] -> ATP [cytosol] + D-xylulose [cytosol]
   Genes: XYLB

21. (reversible) (No1)
   ATP [cytosol] + D-xylulose [cytosol] + 7.9365e-06 prot_O75191 [extracellular] -> ADP [cytosol] + D-xylulose-5-phosphate [cytosol]
   Genes: XYLB

Genes: DCXR, PECR, MECR, AKR1B1, AKR1B10, XYLB, AKR7A2, AKR1A1, RBKS, ALG5, UXS1

Subsystem: Pentose and glucuronate interconversions